DNA damage response > nonhomologous end-joining (NHEJ) repair > Ku70-Ku80 helicase complex
Saccharum spontaneum, MapMan bin assignment (PLAZA 5.0)

Identifier: 14.4.1
Parent bin: DNA damage response > nonhomologous end-joining (NHEJ) repair
Child terms with annotated genes: DNA damage response > nonhomologous end-joining (NHEJ) repair > Ku70-Ku80 helicase complex > component KU70 (4); DNA damage response > nonhomologous end-joining (NHEJ) repair > Ku70-Ku80 helicase complex > component KU80 (3)

DNA damage response > nonhomologous end-joining (NHEJ) repair > Ku70-Ku80 helicase complex > component KU70 (4):
- Sspon.02G0021890-1A
- Sspon.02G0026720-1A
- Sspon.02G0026720-2B
- Sspon.02G0026720-3D

DNA damage response > nonhomologous end-joining (NHEJ) repair > Ku70-Ku80 helicase complex > component KU80 (3):
- Sspon.01G0033470-1P
- Sspon.01G0033470-2D
- Sspon.01G0033470-1A
